Pathway: Methane metabolism - Hahella chejuensis
KEGG pathway hch00680
Organism: Hahella chejuensis (Prokaryotes > Bacteria > other Gammaproteobacteria > Hahella)
Genes are placed on KEGG's reference pathway by orthology. The organism may not use every step.
Class: Metabolism > Energy metabolism

Methane is metabolized principally by methanotrophs and methanogens in the global carbon cycle. Methanotrophs consume methane as the only source of carbon, while methanogens produce methane as a metabolic byproduct. Methylotrophs, which are microorganisms that can obtain energy for growth by oxidizing one-carbon compounds, such as methanol and methane, are situated between methanotrophs and methanogens. Methanogens can obtain energy for growth by converting a limited number of substrates to methane under anaerobic conditions. Three types of methanogenic pathways are known: CO2 to methane, methanol to methane, and acetate to methane. Methanogens use 2-mercaptoethanesulfonate (CoM; coenzyme M) as the terminal methyl carrier in methanogenesis and have four enzymes for CoM biosynthesis. Coenzyme B-Coenzyme M heterodisulfide reductase (Hdr), requiring for the final reaction steps of methanogenic pathway, is divided into two types: cytoplasmic HdrABC in most methanogens and membrane-bound HdrED in Methanosarcina species. In methanotrophs and methyltrophs methane is oxidized to form formaldehyde, which is at the diverging point for further oxidation to CO2 for energy source and assimilation for biosynthesis. There are three pathways that convert formaldehyde to C2 or C3 compounds: serine pathway, ribulose monophosphate pathway, and xylulose monophosphate pathway. The first two pathways are found in prokaryotes and the third is found in yeast. As a special case of methylotrophs, various amines can be used as carbon sources in trimethylamine metabolism.

Serine biosynthesis, glycerate-3P => serine (module M00020, complete in this genome):
(1) 3-Phospho-D-glycerate => 3-Phosphonooxypyruvate. 3-Phospho-D-glycerate + NAD+ <=> 3-Phosphonooxypyruvate + NADH + H+ (R01513, EC 1.1.1.95). Catalysed by D-3-phosphoglycerate dehydrogenase / 2-oxoglutarate reductase: serA (HCH_01646).
(2) 3-Phosphonooxypyruvate => O-Phospho-L-serine. O-Phospho-L-serine + 2-Oxoglutarate <=> 3-Phosphonooxypyruvate + L-Glutamate (R04173, EC 2.6.1.52). Catalysed by phosphoserine aminotransferase: serC (HCH_04982).
(3) O-Phospho-L-serine => L-Serine. O-Phospho-L-serine + H2O <=> L-Serine + Orthophosphate (R00582, EC 3.1.3.3). Catalysed by phosphoserine phosphatase: serB (HCH_05403); phosphoserine / homoserine phosphotransferase: thrH (HCH_02661).

Formaldehyde assimilation, serine pathway (module M00346, partly present):
(1) Glycine => L-Serine. 5,10-Methylenetetrahydrofolate + Glycine + H2O <=> Tetrahydrofolate + L-Serine (R00945, EC 2.1.2.1). Catalysed by glycine hydroxymethyltransferase: HCH_03860, HCH_05959.
(2) L-Serine => Hydroxypyruvate. L-Serine + Glyoxylate <=> Hydroxypyruvate + Glycine (R00588, EC 2.6.1.45). Catalysed by alanine-glyoxylate transaminase / serine-glyoxylate transaminase / serine-pyruvate transaminase: HCH_05345.
(3) Hydroxypyruvate => D-Glycerate. D-Glycerate + NAD+ <=> Hydroxypyruvate + NADH + H+ (R01388, EC 1.1.1.29). Catalysed by glycerate dehydrogenase: HCH_01519.
(4) D-Glycerate => 2-Phospho-D-glycerate. Reaction R08572. No gene is listed for this step.
(5) 2-Phospho-D-glycerate <=> Phosphoenolpyruvate. 2-Phospho-D-glycerate <=> Phosphoenolpyruvate + H2O (R00658, EC 4.2.1.11). Catalysed by enolase 1/2/3: eno (HCH_01867).
(6) Phosphoenolpyruvate => Oxaloacetate. Orthophosphate + Oxaloacetate <=> H2O + Phosphoenolpyruvate + CO2 (R00345, EC 4.1.1.31). Catalysed by phosphoenolpyruvate carboxylase: ppc (HCH_01811).
(7) Oxaloacetate => (S)-Malate. (S)-Malate + NAD+ <=> Oxaloacetate + NADH + H+ (R00342, EC 1.1.1.37). Catalysed by malate dehydrogenase: mdh (HCH_01978).
(8) (S)-Malate => L-Malyl-CoA. Reaction R01256. No gene is listed for this step.
(9) L-Malyl-CoA => Glyoxylate. Reaction R00473. No gene is listed for this step.
(10) Glyoxylate => Glycine. Reaction R00588 (HCH_05345), as in step 2 of module M00346.

Formaldehyde assimilation, xylulose monophosphate pathway (module M00344, partly present):
(1) Formaldehyde => Glycerone. Reaction R01440. No gene is listed for this step.
(2) Glycerone => Glycerone phosphate. Reaction R01011. No gene is listed for this step.
(3) Glycerone phosphate <=> D-Fructose 1,6-bisphosphate. D-Fructose 1,6-bisphosphate <=> Glycerone phosphate + D-Glyceraldehyde 3-phosphate (R01068, EC 4.1.2.13). Catalysed by fructose-bisphosphate aldolase, class II: fba (HCH_01538).
(4) D-Fructose 1,6-bisphosphate => D-Fructose 6-phosphate. D-Fructose 1,6-bisphosphate + H2O <=> D-Fructose 6-phosphate + Orthophosphate (R00762, EC 3.1.3.11). Catalysed by fructose-1,6-bisphosphatase I: HCH_06446.

Further reactions:
  Acetate <=> Acetyl phosphate. ATP + Acetate <=> ADP + Acetyl phosphate (R00315, EC 2.7.2.1). Catalysed by acetate kinase: ackA (HCH_04450).
  Acetyl phosphate <=> Acetyl-CoA. Acetyl-CoA + Orthophosphate <=> CoA + Acetyl phosphate (R00230, EC 2.3.1.8). Catalysed by phosphate acetyltransferase: pta (HCH_04451).
  Acetate <=> Acetyl-CoA. ATP + Acetate + CoA <=> AMP + Diphosphate + Acetyl-CoA (R00235, EC 6.2.1.1). Catalysed by acetyl-CoA synthetase: acsA1 (HCH_04804), acsA2 (HCH_05074).
  (2R)-3-Sulfolactate => 3-Sulfopyruvate. (2R)-3-Sulfolactate + NAD+ <=> 3-Sulfopyruvate + NADH + H+ (R07136, EC 1.1.1.37). Catalysed by malate dehydrogenase: mdh.
  D-Fructose 6-phosphate => D-Fructose 1,6-bisphosphate. ATP + D-Fructose 6-phosphate <=> ADP + D-Fructose 1,6-bisphosphate (R00756, EC 2.7.1.11). Catalysed by ATP-dependent phosphofructokinase / diphosphate-dependent phosphofructokinase: pfkA (HCH_05798).
  L-Serine => 5,10-Methylenetetrahydromethanopterin. L-Serine + 5,6,7,8-Tetrahydromethanopterin <=> 5,10-Methylenetetrahydromethanopterin + Glycine + H2O (R09099, EC 2.1.2.1). Catalysed by glycine hydroxymethyltransferase: HCH_03860, HCH_05959.
  2-Phospho-D-glycerate <=> 3-Phospho-D-glycerate (R01518, EC 5.4.2.12). Catalysed by 2,3-bisphosphoglycerate-independent phosphoglycerate mutase: gpmI (HCH_01352).
  Pyruvate => Phosphoenolpyruvate. ATP + Pyruvate + H2O <=> AMP + Phosphoenolpyruvate + Orthophosphate (R00199, EC 2.7.9.2). Catalysed by pyruvate, water dikinase: ppsA (HCH_02123).
  S-(Hydroxymethyl)glutathione => S-Formylglutathione. S-(Hydroxymethyl)glutathione + NAD+ <=> S-Formylglutathione + NADH + H+ (R06983, EC 1.1.1.284). Catalysed by S-(hydroxymethyl)glutathione dehydrogenase / alcohol dehydrogenase: adhC (HCH_01446).
  S-Formylglutathione => Formate. S-Formylglutathione + H2O <=> Formate + Glutathione (R00527, EC 3.1.2.12). Catalysed by S-formylglutathione hydrolase: HCH_01447.

Modules complete in this genome:
  Serine biosynthesis, glycerate-3P => serine (M00020)
